Membrane bioenergetics in Tenuibacillus multivorans CGMCC 1 3442
Subsystem of EMBL GEMs Tenuibacillus multivorans CGMCC 1 3442, a genome-scale metabolic model of Tenuibacillus multivorans CGMCC 1 3442. It holds 3 reactions and 2 genes.
The model file names no subsystems; reactions are grouped by the subsystem or pathway that their identifiers have in BiGG, VMH, KEGG or MetaCyc, so a group may be only a fragment of its pathway.

- FMN + H+ + NADPH -> NADP+ + Flavin mononucleotide reduced in the cytosol. FMN reductase  NADPH dependent, encoded by WP_093856856.1.
- 4 H+ [cytosol] + 0.5 O2 [cytosol] + Menaquinol 7 [cytosol] -> H2O [cytosol] + 4 H+ [extracellular space] + Menaquinone 7 [cytosol]. Menauinol oxidase  72 protons, no gene assigned.
- H+ + NADH + Menaquinone 7 -> NAD+ + Menaquinol 7 in the cytosol. NADH dehydrogenase  Menaquinone 7  no proton, encoded by WP_093857889.1.